AMP biosynthesis via salvage pathway in Mycolicibacterium madagascariense

Class: Purine metabolism. Proteins placed by automatic annotation (unreviewed entries).

Sub-pathway: AMP from ADP
Step 1 of 1: adenylate kinase (EC 2.7.4.3). Genes: adk (MMAD_11560, A0A7I7XDQ7)
  AMP + ATP = 2 ADP [RHEA:12973]

Sub-pathway: AMP from adenine
Step 1 of 1: adenine phosphoribosyltransferase (EC 2.4.2.7). Genes: apt (MMAD_24960, A0A7I7XGA7)
  AMP + diphosphate = 5-phospho-alpha-D-ribose 1-diphosphate + adenine [RHEA:16609]
